Base excision repair - Achromobacter deleyi
KEGG pathway ady03410
Organism: Achromobacter deleyi (Prokaryotes > Bacteria > Betaproteobacteria > Achromobacter)
The steps and any description are KEGG's general ones. This genome's genes are matched to them by orthology.
Class: Genetic Information Processing > Replication and repair

[Genes]
nth (HLG70_15290): endonuclease III [K10773; EC 3.2.2.-, 4.2.99.18]
HLG70_22905: uracil-DNA glycosylase [K03648; EC 3.2.2.27]
mutY (HLG70_19385): A/G-specific adenine glycosylase [K03575; EC 3.2.2.31]
HLG70_13105: DNA-3-methyladenine glycosylase [K03652; EC 3.2.2.21]
mutM (HLG70_26015): bifunctional DNA-formamidopyrimidine glycosylase/DNA-(apurinic or apyrimidinic site) lyase [K10563; EC 3.2.2.23, 4.2.99.18]
HLG70_01440: DNA-3-methyladenine glycosylase 2 family protein [K01247; EC 3.2.2.21]
HLG70_27710: helix-turn-helix domain-containing protein [K13529; EC 3.2.2.21]
HLG70_17645: DNA-3-methyladenine glycosylase I [K01246; EC 3.2.2.20]
HLG70_27020: DNA-3-methyladenine glycosylase I [K01246; EC 3.2.2.20]
HLG70_15515: uracil-DNA glycosylase [K21929; EC 3.2.2.27]
xth (HLG70_23085): exodeoxyribonuclease III [K01142; EC 3.1.11.2]
xth (HLG70_11005): exodeoxyribonuclease III [K01142; EC 3.1.11.2]
polA (HLG70_14020): DNA polymerase I [K02335; EC 2.7.7.7]
recJ (HLG70_03920): single-stranded-DNA-specific exonuclease RecJ [K07462; EC 3.1.-.-]
ligA (HLG70_15495): NAD-dependent DNA ligase LigA [K01972; EC 6.5.1.2]
